chlorogenic acid biosynthesis I

Organism: Kalanchoe laxiflora
Source: KlaxifloraCyc enzyme list, placed on PMN pathways by enzyme name (computationally predicted pathway/genome database)

Reaction steps:
1. L-quinate + (E)-4-coumaroyl-CoA => trans-5-O-(4-coumaroyl)-D-quinate + coenzyme A (EC 2.3.1.133; RXN-2601)
   no enzyme is linked to this step in the database
2. shikimate + (E)-4-coumaroyl-CoA => 4-coumaroylshikimate + coenzyme A (EC 2.3.1.133; 2.3.1.133-RXN)
   enzyme: shikimate O-hydroxycinnamoyltransferase, encoded by Kalax.0406s0001, Kalax.0156s0047, Kalax.1693s0001, Kalax.0075s0063, Kalax.0103s0088, Kalax.0009s0207, Kalax.2805s0001, Kalax.0527s0005, Kalax.1486s0003, Kalax.0117s0102, Kalax.0016s0131, Kalax.0580s0008, Kalax.0034s0079, Kalax.0068s0091, Kalax.1465s0002, Kalax.0091s0106, Kalax.0673s0003, Kalax.1497s0001, Kalax.0072s0048, Kalax.0058s0078, Kalax.0029s0068
3. 4-coumaroylshikimate + NADPH + dioxygen + H+ => 5-O-caffeoylshikimate + NADP+ + H2O (EC 1.14.13.36; RXN-2581)
   enzyme: p-coumaroyl ester 3'-hydroxylase, encoded by Kalax.0047s0023, Kalax.0085s0057
4. 5-O-caffeoylshikimate + coenzyme A => (E)-caffeoyl-CoA + shikimate (EC 2.3.1; RXN-2621)
   no enzyme is linked to this step in the database
5. H+ + trans-5-O-(4-coumaroyl)-D-quinate + dioxygen + NADPH => chlorogenate + H2O + NADP+ (EC 1.14.13.36; 1.14.13.36-RXN)
   enzyme: trans-5-O-(4-coumaroyl)-D-quinate,NADPH:oxygen oxidoreductase (3-hydroxylating), encoded by Kalax.0047s0023, Kalax.1222s0002, Kalax.0085s0057
   follows step 1
6. chlorogenate + coenzyme A <=> (E)-caffeoyl-CoA + L-quinate (EC 2.3.1; RXN-2622)
   no enzyme is linked to this step in the database
7. S-adenosyl-L-methionine + (E)-caffeoyl-CoA => H+ + feruloyl-CoA + S-adenosyl-L-homocysteine (EC 2.1.1.104; CAFFEOYL-COA-O-METHYLTRANSFERASE-RXN)
   enzyme: caffeoyl-CoA O-methyltransferase, encoded by Kalax.0027s0158, Kalax.0773s0025, Kalax.0036s0057, Kalax.0521s0010, Kalax.0678s0016, Kalax.0678s0017, Kalax.0001s0001, Kalax.0818s0016, Kalax.0232s0024, Kalax.0255s0011, Kalax.1461s0003, Kalax.0016s0226, Kalax.0031s0113, Kalax.0205s0020, Kalax.0407s0007
   follows step 4

Genes (39): Kalax.0406s0001, Kalax.0156s0047, Kalax.1693s0001, Kalax.0075s0063, Kalax.0103s0088, Kalax.0009s0207, Kalax.2805s0001, Kalax.0527s0005, Kalax.1486s0003, Kalax.0117s0102, Kalax.0016s0131, Kalax.0580s0008, Kalax.0034s0079, Kalax.0068s0091, Kalax.1465s0002, Kalax.0091s0106, Kalax.0673s0003, Kalax.1497s0001, Kalax.0072s0048, Kalax.0058s0078, Kalax.0029s0068, Kalax.0047s0023, Kalax.0085s0057, Kalax.1222s0002, Kalax.0027s0158, Kalax.0773s0025, Kalax.0036s0057, Kalax.0521s0010, Kalax.0678s0016, Kalax.0678s0017, Kalax.0001s0001, Kalax.0818s0016, Kalax.0232s0024, Kalax.0255s0011, Kalax.1461s0003, Kalax.0016s0226, Kalax.0031s0113, Kalax.0205s0020, Kalax.0407s0007

Identifier: PWY-6039
Pathway class: Cinnamate Biosynthesis
Linked pathways: (E)-4-coumaroyl-CoA -> phenylpropanoid biosynthesis, initial reactions
Evidence in the reference record: computational

Summary (from the reference record of this pathway):
Chlorogenic acids (CGAs) are a group of soluble phenolic compounds that are produced by a variety of plants, including Coffea canephora (robusta coffee). CGAs include esters formed between certain hydroxycinnamic acids and quinate or its derivative shikimate. The most common CGA compound is 5-caffeoylquinate (5-CQA) [PMID 17333503]. Other main groups of CGAs identified in green coffee beans include other CQA isomers, as well as dicaffeoylquinic and feruloylquinic acid isomers [PMID 12861362]. CGAs fulfil various physiological roles in plants. For example, they are known to be involved in the protection of plants from abiotic stresses such as UV damage and in increased resistance to bacterial infections [PMID 15107863]. Biosynthesis of 5-CQA can be catalyzed by the cytochrome P450 enzyme, CYP98A36. However, that enzyme can only hydroxylate the chlorogenic acid precursor 4-coumaroyl quinate. Another enzyme, CYP98A35, is able to metabolize both 4-coumaroyl quinate and 4-coumaroylshikimate with the same efficiency. CGA biosynthesis and accumulation occurred mainly in the shoot tip and in the phloem of the vascular bundles. The biosynthetic activity of chlorogenic acids was clearly reduced in ripening and ripe seeds, especially in Coffea canephora [PMID 18069248]. An alternate pathway for CGA biosynthesis is described in chlorogenic acid biosynthesis II.
